One subsystem of EMBL GEMs cyanobacterium endosymbiont of Epithemia turgida isolate EtSB Lake Yunoko, a genome-scale metabolic model of cyanobacterium endosymbiont of Epithemia turgida isolate EtSB Lake Yunoko: 3 reactions and 5 genes.
The model file names no subsystems; reactions are grouped by the subsystem or pathway that their identifiers have in BiGG, VMH, KEGG or MetaCyc, so a group may be only a fragment of its pathway.

1. Alanine racemase, EC 5.1.1.1
   L-Alanine <-> D-Alanine  (cytosol)
   Genes: WP_044106647.1

2. Aspartate semialdehyde dehydrogenase  irreversible, EC 1.2.1.11
   4-Phospho-L-aspartate + H+ + NADPH -> L-Aspartate 4-semialdehyde + NADP+ + Phosphate  (cytosol)
   Genes: WP_044106238.1

3. Aspartate transaminase, EC 2.6.1.1
   2-Oxoglutarate + L-Aspartate <-> L-Glutamate + Oxaloacetate  (cytosol)
   Genes: WP_044105553.1 or WP_044106144.1 or WP_044106315.1

Subsystem: Alanine and Aspartate Metabolism